Pathway: Vancomycin resistance - Idiomarina loihiensis GSL 199
KEGG pathway ili01502
Organism: Idiomarina loihiensis GSL 199 (Prokaryotes > Bacteria > other Gammaproteobacteria > Idiomarina)
The steps and any description are KEGG's general ones. This genome's genes are matched to them by orthology.
Class: Human Diseases > Drug resistance: antimicrobial

Genes
- K734_02195: D-alanine--D-alanine ligase [K01921; EC 6.3.2.4]
- K734_00200: alanine racemase [K01775; EC 5.1.1.1]
- K734_02165: UDP-N-acetylmuramyl pentapeptide synthase [K01929; EC 6.3.2.10]
- K734_02170: UDP-N-acetylmuramyl pentapeptide phosphotransferase [K01000; EC 2.7.8.13]
- K734_02185: UDP-N-acetylglucosamine:LPS N-acetylglucosamine transferase [K02563; EC 2.4.1.227]
